# Selenocompound metabolism - Sideroxydans lithotrophicus
KEGG pathway slt00450
Organism: Sideroxydans lithotrophicus (Prokaryotes > Bacteria > Betaproteobacteria > Sideroxydans)
Derived from the reference map by orthology, which does not show that the pathway is active here.
Class: Metabolism > Metabolism of other amino acids

[Reactions]
Hydrogen selenide => Selenophosphoric acid. ATP + Hydrogen selenide + H2O <=> AMP + Selenophosphoric acid + Orthophosphate (R03595, EC 2.7.9.3). Catalysed by selenide, water dikinase: Slit_1311.
Selenate => Adenylyl selenate. ATP + Selenate <=> Diphosphate + Adenylyl selenate (R04929, EC 2.7.7.4). Catalysed by sulfate adenylyltransferase subunit 1: Slit_1035; sulfate adenylyltransferase subunit 2: Slit_1034; sulfate adenylyltransferase: Slit_1712.
L-Selenocystathionine => Selenohomocysteine. L-Selenocystathionine + H2O <=> Selenohomocysteine + Ammonia + Pyruvate (R04941, EC 4.4.1.13). Catalysed by cysteine-S-conjugate beta-lyase: Slit_1781.
Selenohomocysteine => L-Selenomethionine. Selenohomocysteine + 5-Methyltetrahydropteroyltri-L-glutamate <=> L-Selenomethionine + Tetrahydropteroyltri-L-glutamate (R09365, EC 2.1.1.13). Catalysed by 5-methyltetrahydrofolate--homocysteine methyltransferase: Slit_0060.
L-Selenomethionine => Selenomethionyl-tRNA(Met). ATP + L-Selenomethionine + tRNA(Met) <=> AMP + Diphosphate + Selenomethionyl-tRNA(Met) (R04773, EC 6.1.1.10). Catalysed by methionyl-tRNA synthetase: Slit_2544.
Selenite => Hydrogen selenide. Hydrogen selenide + 3 NADP+ + 3 H2O <=> Selenite + 3 NADPH + 5 H+ (R03596, EC 1.8.1.9). Catalysed by thioredoxin reductase (NADPH): Slit_2675.
Methylselenic acid => Methaneselenol. 2 NADPH + 2 H+ + Methylselenic acid <=> 2 NADP+ + 2 H2O + Methaneselenol (R09372, EC 1.8.1.9). Catalysed by thioredoxin reductase (NADPH): Slit_2675.
